Glycogen biosynthesis in Streptomyces tsukubensis

Class: Glycan biosynthesis. Proteins placed by automatic annotation (unreviewed entries).

Member: glucose-1-phosphate adenylyltransferase (EC 2.7.7.27). Genes: glgC (B1H18_26935, A0A1V4A2H2)
  alpha-D-glucose 1-phosphate + ATP + H(+) = ADP-alpha-D-glucose + diphosphate [RHEA:12120]
Other members. Genes: glgB (B1H18_13580, A0A1V4AAA4)
